A KEGG organism pathway
Organism: Fusobacterium nucleatum subsp. nucleatum ATCC 25586 (Prokaryotes > Bacteria > Fusobacteriota > Fusobacterium)
The steps and any description are KEGG's general ones. This genome's genes are matched to them by orthology.

[Reactions]
- (S)-3-Hydroxybutanoyl-CoA => Acetoacetyl-CoA. (S)-3-Hydroxybutanoyl-CoA + NADP+ <=> Acetoacetyl-CoA + NADPH + H+ (R01976, EC 1.1.1.157). Catalysed by 3-hydroxybutyryl-CoA dehydrogenase: FN1019.
- Acetoacetyl-CoA => Acetyl-CoA. 2 Acetyl-CoA <=> CoA + Acetoacetyl-CoA (R00238, EC 2.3.1.9). Catalysed by acetyl-CoA C-acetyltransferase: FN0495.
- Glutaconyl-1-CoA => Crotonoyl-CoA. Glutaconyl-1-CoA <=> Crotonoyl-CoA + CO2 (R03028, EC 7.2.4.5). Catalysed by glutaconyl-CoA decarboxylase subunit alpha: FN0204; carboxybiotin decarboxylase: FN0201; glutaconyl-CoA/methylmalonyl-CoA decarboxylase subunit gamma: FN0200; glutaconyl-CoA/methylmalonyl-CoA decarboxylase subunit delta: FN0199.

The pathway described above: Benzoate degradation - Fusobacterium nucleatum subsp. nucleatum ATCC 25586
KEGG pathway fnu00362
Class: Metabolism > Xenobiotics biodegradation and metabolism
